Cortisol synthesis and secretion - Microtus oregoni (creeping vole)
KEGG pathway morg04927
Organism: Microtus oregoni (creeping vole) (Eukaryotes > Animals > Mammals > Rodents)
The steps and any description are KEGG's general ones. This genome's genes are matched to them by orthology.
Class: Organismal Systems > Endocrine system

Interactions and regulation (reference wiring, genes placed by orthology):
  Mc2r binds Mrap.
  Agt activates Agtr1/121433907 [AGTR1].
  Agtr1/121433907 [AGTR1] activates Gnaq/Gna11.
  Gnaq/Gna11 activates Plcb3 group (Plcb3, Plcb1, Plcb4, Plcb2).
  Gnaq/Gna11 indirectly inhibits Kcnk2.
  Plcb3 group activates D-myo-Inositol 1,4,5-trisphosphate.
  D-myo-Inositol 1,4,5-trisphosphate activates Itpr1/Itpr2/Itpr3.
  Kcnk2 indirectly activates Cacna1g/Cacna1h/Cacna1i.
  Mc2r activates Gnas/121440831 [GNAS].
  Gnas/121440831 [GNAS] activates Adcy1 group (Adcy1, Adcy2, Adcy4, Adcy5, Adcy6, Adcy7, Adcy8, Adcy9, 121439713 [ADCY3], 121439725 [ADCY3]).
  Adcy1 group activates 3',5'-Cyclic AMP.
  3',5'-Cyclic AMP activates Prkacb/Prkaca.
  Prkacb/Prkaca inhibits Kcnk2.
  Prkacb/Prkaca activates Nr5a1, Nr4a1, 121444220 [SP1]/121459388 [SP1], Pbx1 and Creb1 group (Creb1, Atf4, Creb3l1, Creb3l4, Creb3, Creb3l3, Creb3l2, Creb5, Atf6b, 121439096 [ATF2], 121439299 [ATF2]).
  Nr5a1 induces expression of 121453907 [CYP17A], Star and Nceh1.
  Creb1 group induces expression of Star, 121453907 [CYP17A] and Nceh1.
  Pbx1 induces expression of 121453907 [CYP17A], Star and Nceh1.
  121444220 [SP1]/121459388 [SP1] induces expression of 121453907 [CYP17A], Star and Nceh1.
  Nr4a1 induces expression of 121453907 [CYP17A], Star and Nceh1.
  121438961 [NR0B1]/121441578 [NR0B1] inhibits Nr5a1.
  Calcium cation inhibits Kcnk2.

Genes:
  121438015: 3 beta-hydroxysteroid dehydrogenase/Delta 5-->4-isomerase type 2-like [K00070; EC 1.1.1.145, 5.3.3.1]
  121445604: cholesterol monooxygenase (side-chain-cleaving) [K00498; EC 1.14.15.6]
  121453907: steroid 17alpha-monooxygenase / 17alpha-hydroxyprogesterone deacetylase [K00512; EC 1.14.14.19, 1.14.14.32]
  121435338: steroid 21-monooxygenase [K00513; EC 1.14.14.16]
  121433907: type-1A angiotensin II receptor [K04166]
  Agtr1 (121452947): type-1 angiotensin II receptor [K04166]
  Mc2r (121438741): melanocortin 2 receptor [K04200]
  Prkacb (121451033): cAMP-dependent protein kinase catalytic subunit beta isoform X1 [K04345; EC 2.7.11.11]
  Prkaca (121455756): cAMP-dependent protein kinase catalytic subunit alpha [K04345; EC 2.7.11.11]
  Atf4 (121461039): cyclic AMP-dependent transcription factor ATF-4 [K04374]
  121439096: cyclic AMP-dependent transcription factor ATF-2 isoform X1 [K04450]
  121439299: cyclic AMP-dependent transcription factor ATF-2 isoform X1 [K04450]
  Nr4a1 (121444253): nuclear receptor subfamily 4 group A member 1 [K04465]
  Gnas (121440830): guanine nucleotide-binding protein G(s) subunit alpha isoforms XLas isoform X1 [K04632]
  121440831: neuroendocrine secretory protein 55-like [K04632]
  Gnaq (121454687): guanine nucleotide-binding protein G(q) subunit alpha [K04634]
  Gna11 (121459559): guanine nucleotide-binding protein subunit alpha-11 [K04635]
  121444220: transcription factor Sp1 [K04684]
  121459388: transcription factor Sp1-like [K04684]
  Cacna1c (121441414): voltage-dependent L-type calcium channel subunit alpha-1C isoform X1 [K04850]
  Cacna1d (121454953): voltage-dependent L-type calcium channel subunit alpha-1D isoform X1 [K04851]
  121442677: voltage-dependent calcium channel L type alpha-1F [K04853]
  121444334: voltage-dependent calcium channel L type alpha-1F [K04853]
  Cacna1g (121457077): voltage-dependent calcium channel T type alpha-1G [K04854]
  Cacna1h (121463571): voltage-dependent calcium channel T type alpha-1H [K04855]
  Cacna1i (121461033): voltage-dependent calcium channel T type alpha-1I [K04856]
  Cacna1s (121444275): LOW QUALITY PROTEIN: voltage-dependent L-type calcium channel subunit alpha-1S [K04857]
  Kcna4 (121465838): potassium voltage-gated channel Shaker-related subfamily A member 4 [K04877]
  Kcnk2 (121435889): potassium channel subfamily K member 2 [K04913]
  Itpr1 (121440758): inositol 1,4,5-trisphosphate receptor type 1 isoform X1 [K04958]
  Itpr2 (121433763): inositol 1,4,5-trisphosphate receptor type 2 [K04959]
  Itpr3 (121435401): inositol 1,4,5-trisphosphate receptor type 3 isoform X1 [K04960]
  Plcb3 (121454560): 1-phosphatidylinositol 4,5-bisphosphate phosphodiesterase beta-3 [K05858; EC 3.1.4.11]
  Plcb1 (121460033): 1-phosphatidylinositol 4,5-bisphosphate phosphodiesterase beta-1 isoform X1 [K05858; EC 3.1.4.11]
  Plcb4 (121460541): 1-phosphatidylinositol 4,5-bisphosphate phosphodiesterase beta-4 isoform X1 [K05858; EC 3.1.4.11]
  Plcb2 (121465646): 1-phosphatidylinositol 4,5-bisphosphate phosphodiesterase beta-2 isoform X1 [K05858; EC 3.1.4.11]
  Creb1 (121433487): cyclic AMP-responsive element-binding protein 1 isoform X1 [K05870]
  Adcy1 (121459308): adenylate cyclase type 1 [K08041; EC 4.6.1.1]
  Adcy2 (121433645): adenylate cyclase type 2 [K08042; EC 4.6.1.1]
  121439713: adenylate cyclase 3 [K08043; EC 4.6.1.1]
  121439725: adenylate cyclase 3 [K08043; EC 4.6.1.1]
  Adcy4 (121434995): adenylate cyclase type 4 [K08044; EC 4.6.1.1]
  Adcy5 (121461694): adenylate cyclase type 5 [K08045; EC 4.6.1.1]
  Adcy6 (121441427): adenylate cyclase type 6 isoform X1 [K08046; EC 4.6.1.1]
  Adcy7 (121446853): adenylate cyclase type 7 [K08047; EC 4.6.1.1]
  Adcy8 (121461516): adenylate cyclase type 8 isoform X1 [K08048; EC 4.6.1.1]
  Adcy9 (121463621): adenylate cyclase type 9 isoform X1 [K08049; EC 4.6.1.1]
  Nr5a1 (121463091): steroidogenic factor 1 [K08560]
  121438961: nuclear receptor subfamily 0 group B member 1-like [K08562]
  121441578: nuclear receptor subfamily 0 group B member 1-like [K08562]
  Creb5 (121439698): cyclic AMP-responsive element-binding protein 5 isoform X1 [K09047]
  Creb3l1 (121437635): cyclic AMP-responsive element-binding protein 3-like protein 1 [K09048]
  Creb3l4 (121450873): cyclic AMP-responsive element-binding protein 3-like protein 4 [K09048]
  Creb3 (121458259): cyclic AMP-responsive element-binding protein 3 [K09048]
  Creb3l3 (121459918): cyclic AMP-responsive element-binding protein 3-like protein 3 isoform X1 [K09048]
  Creb3l2 (121463404): cyclic AMP-responsive element-binding protein 3-like protein 2 [K09048]
  Atf6b (121435241): cyclic AMP-dependent transcription factor ATF-6 beta isoform X1 [K09049]
  Pbx1 (121454881): pre-B-cell leukemia transcription factor 1 isoform X1 [K09355]
  Agt (121447304): angiotensinogen [K09821]
  Ldlr (121451746): low-density lipoprotein receptor isoform X1 [K12473]
  Scarb1 (121446471): scavenger receptor class B member 1 isoform X1 [K13885]
  Nceh1 (121452818): neutral cholesterol ester hydrolase 1 [K14349; EC 3.1.1.-]
  Orai1 (121446617): calcium release-activated calcium channel protein 1 [K16056]
  Star (121462430): steroidogenic acute regulatory protein, mitochondrial [K16931]
  Pde8a (121447381): high affinity cAMP-specific and IBMX-insensitive 3',5'-cyclic phosphodiesterase 8A [K18437; EC 3.1.4.53]
  Pde8b (121455887): high affinity cAMP-specific and IBMX-insensitive 3',5'-cyclic phosphodiesterase 8B isoform X1 [K18437; EC 3.1.4.53]
  Mrap (121461926): melanocortin-2 receptor accessory protein [K22398]
